Organism: Marchantia polymorpha
Source: MapMan bin assignment (MapMan store resource 538)

Genes assigned to this bin (1):
- mapoly0086s0029

MapMan bin: Protein modification > glycosylation > N-linked glycosylation > oligosaccharyl transferase (OST) complex > component OST4
Identifier: 18.1.1.5.4
Parent bin: Protein modification > glycosylation > N-linked glycosylation > oligosaccharyl transferase (OST) complex
